ABC transporters - Kribbella sp. CA-293567
KEGG pathway kri02010
Organism: Kribbella sp. CA-293567 (Prokaryotes > Bacteria > Actinomycetota > Kribbella)
Genes are placed on KEGG's reference pathway by orthology. The organism may not use every step.
Only part of this genome's gene assignments is listed here.
Class: Environmental Information Processing > Membrane transport

Interactions and regulation (reference wiring, genes placed by orthology)
* Key: -> activation, -| inhibition, => induced expression, =| repressed expression, --- binding, -+- dissociation, ..> indirect effect, -/- lost interaction, ... state change.
* Orthophosphate is linked to the complex of pstA + pstC + pstS (relation type not given)
* Orthophosphoric monoester is linked to the complex of phnC + phnE (relation type not given)
* Molybdate is linked to modA (relation type not given)
* Maltose/Maltodextrin is linked to ugpC (relation type not given)
* Galactose oligosaccharide/Cyclomaltodextrin/Maltodextrin is linked to ugpC (relation type not given)
* L-Valine/L-Leucine/L-Isoleucine is linked to OX958_20670 [livK] (relation type not given)
* Melibiose/Raffinose/Isomaltotriose is linked to ugpC (relation type not given)
* Mannitol/D-Sorbitol is linked to ugpC (relation type not given)
* Sucrose/Maltose/alpha,alpha-Trehalose is linked to ugpC (relation type not given)
* Aldotetraouronic acid is linked to OX958_24860 [lplA]/OX958_27250 [lplA]/OX958_30650 [lplA] (relation type not given)
* Oligopeptide is linked to OX958_21300 [oppC] (relation type not given)
* alpha,alpha-Trehalose/Maltose is linked to OX958_30180 [thuF] (relation type not given)
* N-Acetyl-D-glucosamine is linked to ngcE (relation type not given)
* Cellobiose is linked to the complex of ugpC + OX958_10225 [cebG] + OX958_13035 [cebE] (relation type not given)
* Chitobiose is linked to OX958_04535 [chiG] (relation type not given)
* alpha-1,5-L-Arabinobiose/alpha-1,5-L-Arabinotriose/alpha-1,5-L-Arabinotetraose is linked to ugpC (relation type not given)
* Chitobiose is linked to ugpC (relation type not given)
* Phospholipid is linked to OX958_06030 [mlaD] (relation type not given)
* Coelichelin/Fe-enterobactin is linked to the complex of OX958_24850 [fagD]/OX958_29945 [fagD] + OX958_03660 [fepD] + OX958_03665 [fepG]/OX958_17015 [fepG] (relation type not given)
* Fe(III)hydroxamate is linked to OX958_07590 [fhuC] (relation type not given)
* D-Glucose/D-Mannose is linked to ugpC (relation type not given)
* Zinc cation is linked to OX958_24300 [znuB] (relation type not given)
* AI-2/D-Ribose/D-Xylose is linked to OX958_15175 [rbsB] (relation type not given)
* Cobalt ion is linked to cbiQ (relation type not given)
* Nickel is linked to cbiQ (relation type not given)
* D-Rhamnose is linked to rhaS (relation type not given)
* Biotin is linked to OX958_22445 [ecfT] (relation type not given)

Genes
* OX958_20670: branched-chain amino acid ABC transporter substrate-binding protein [K01999]
* cbiQ (OX958_18175): cobalt/nickel transport system permease protein [K02008]
* modA (OX958_04475): molybdate transport system substrate-binding protein [K02020]
* pstC (OX958_32200): phosphate transport system permease protein [K02037]
* pstA (OX958_32205): phosphate transport system permease protein [K02038]
* pstS (OX958_32195): phosphate transport system substrate-binding protein [K02040]
* phnC (OX958_31220): phosphonate transport system ATP-binding protein [K02041; EC 7.3.2.2]
* phnE (OX958_31225): phosphonate transport system permease protein [K02042]
* OX958_06030: MCE family protein [K02067]
* ftsX (OX958_27695): cell division transport system permease protein [K09811]
* ftsE (OX958_27700): cell division transport system ATP-binding protein [K09812]
* OX958_24300: metal ABC transporter permease [K09816]
* ugpC (OX958_31705): sn-glycerol-3-phosphate ABC transporter ATP-binding protein UgpC [K10112; EC 7.5.2.-]
* ngcE (OX958_29960): N-acetylglucosamine transport system substrate-binding protein [K10200]
* OX958_30180: sugar ABC transporter permease [K10237]
* OX958_13035: extracellular solute-binding protein [K10240]
* OX958_10225: carbohydrate ABC transporter permease [K10242]
* OX958_15175: substrate-binding domain-containing protein [K10439]
* chvE (OX958_16435): putative multiple sugar transport system substrate-binding protein [K10546]
* gguB (OX958_16445): putative multiple sugar transport system permease protein [K10547]
* gguA (OX958_16440): putative multiple sugar transport system ATP-binding protein [K10548; EC 7.5.2.-]
* rhaS (OX958_00160): rhamnose transport system substrate-binding protein [K10559]
* OX958_07590: ABC transporter ATP-binding protein [K10829; EC 7.2.2.16]
* OX958_21300: ABC transporter permease [K15582]
* cydC (OX958_12870): ATP-binding cassette, subfamily C, bacterial CydC [K16012]
* OX958_22445: energy-coupling factor transporter transmembrane protein EcfT [K16785]
* OX958_04535: carbohydrate ABC transporter permease [K17246]
* OX958_24860: ABC transporter substrate-binding protein [K17318]
* OX958_27250: extracellular solute-binding protein [K17318]
* OX958_30650: extracellular solute-binding protein [K17318]
* OX958_19130: ABC transporter ATP-binding protein [K18888]
* OX958_03660: iron chelate uptake ABC transporter family permease subunit [K23186]
* OX958_03665: iron chelate uptake ABC transporter family permease subunit [K23187]
* OX958_17015: iron chelate uptake ABC transporter family permease subunit [K23187]
* OX958_24850: iron-siderophore ABC transporter substrate-binding protein [K25286]
* OX958_29945: iron-siderophore ABC transporter substrate-binding protein [K25286]
